L-tryptophan biosynthesis in Sandaracinobacter neustonicus

Class: Amino-acid biosynthesis. Proteins placed by automatic annotation (unreviewed entries).

Sub-pathway: L-tryptophan from chorismate
Step 1 of 5: anthranilate synthase (EC 4.1.3.27). Genes: trpE (FJQ54_14375, A0A501XFD4)
  chorismate + L-glutamine = anthranilate + pyruvate + L-glutamate + H(+) [RHEA:21732]
Step 2 of 5: anthranilate phosphoribosyltransferase (EC 2.4.2.18). Genes: trpD (FJQ54_13570, A0A501XG37)
  N-(5-phospho-beta-D-ribosyl)anthranilate + diphosphate = 5-phospho-alpha-D-ribose 1-diphosphate + anthranilate [RHEA:11768]
Step 3 of 5: phosphoribosylanthranilate isomerase (EC 5.3.1.24). Genes: trpF (FJQ54_14125, A0A501XFM1)
  N-(5-phospho-beta-D-ribosyl)anthranilate = 1-(2-carboxyphenylamino)-1-deoxy-D-ribulose 5-phosphate [RHEA:21540]
Step 4 of 5: indole-3-glycerol-phosphate synthase (EC 4.1.1.48). Genes: trpC (FJQ54_13565, A0A501XGB6)
  1-(2-carboxyphenylamino)-1-deoxy-D-ribulose 5-phosphate + H(+) = (1S,2R)-1-C-(indol-3-yl)glycerol 3-phosphate + CO2 + H2O [RHEA:23476]
Step 5 of 5: tryptophan synthase (EC 4.2.1.20). Genes: trpB (FJQ54_14120, A0A501XEY1), trpA (FJQ54_14115, A0A501XFT6)
  (1S,2R)-1-C-(indol-3-yl)glycerol 3-phosphate + L-serine = D-glyceraldehyde 3-phosphate + L-tryptophan + H2O [RHEA:10532]
